# Benzoate degradation - Rhizobium rosettiformans
KEGG pathway rros00362
Organism: Rhizobium rosettiformans (Prokaryotes > Bacteria > Alphaproteobacteria > Rhizobium)
Projected from a reference pathway through KEGG orthologs, so not all of it need apply to this organism.
Class: Metabolism > Xenobiotics biodegradation and metabolism

Reactions
- 2-Oxo-2,3-dihydrofuran-5-acetate => 3-Oxoadipate. 2-Oxo-2,3-dihydrofuran-5-acetate + H2O <=> 3-Oxoadipate (R02991, EC 3.1.1.24). Catalysed by 3-oxoadipate enol-lactonase: pcaD (D4A92_02260), pcaD (D4A92_07320).
- Cyclohexane-1-carboxylate => trans-4-Hydroxycyclohexanecarboxylate. Cyclohexane-1-carboxylate + 2 Reduced ferredoxin + Oxygen + 2 H+ <=> trans-4-Hydroxycyclohexanecarboxylate + 2 Oxidized ferredoxin + H2O (R13327, EC 1.14.15.40). Catalysed by 3-phenylpropionate/trans-cinnamate dioxygenase ferredoxin reductase component: D4A92_14025, D4A92_23740; ferredoxin, 2Fe-2S: D4A92_18485.
- Catechol => 2-Hydroxymuconate semialdehyde. Catechol + Oxygen <=> 2-Hydroxymuconate semialdehyde (R00816, EC 1.13.11.2). Catalysed by catechol 2,3-dioxygenase: D4A92_11810, D4A92_12590.
- Benzene-1,2,4-triol => 3-Hydroxy-cis,cis-muconate. Benzene-1,2,4-triol + Oxygen <=> 3-Hydroxy-cis,cis-muconate (R04061, EC 1.13.11.37). Catalysed by hydroxyquinol 1,2-dioxygenase: D4A92_03070, D4A92_03085.
- 2-Maleylacetate => 3-Oxoadipate. 3-Oxoadipate + NAD+ <=> 2-Maleylacetate + NADH + H+ (R02988, EC 1.3.1.32). Catalysed by maleylacetate reductase: D4A92_03035.
- 3-Oxoadipate => 3-Oxoadipyl-CoA. Succinyl-CoA + 3-Oxoadipate <=> Succinate + 3-Oxoadipyl-CoA (R02990, EC 2.8.3.6). Catalysed by 3-oxoadipate CoA-transferase, alpha subunit: D4A92_02275; 3-oxoadipate CoA-transferase, beta subunit: D4A92_02280.
- 3-Oxoadipyl-CoA => Succinyl-CoA + Acetyl-CoA. Succinyl-CoA + Acetyl-CoA <=> CoA + 3-Oxoadipyl-CoA (R00829, EC 2.3.1.174). Catalysed by 3-oxoadipyl-CoA thiolase: pcaF (D4A92_02285).
- 2-Maleylacetate => 3-Oxoadipate. 3-Oxoadipate + NADP+ <=> 2-Maleylacetate + NADPH + H+ (R02989, EC 1.3.1.32). Catalysed by maleylacetate reductase: D4A92_03035.
- 3,4-Dihydroxybenzoate => 3-Carboxy-cis,cis-muconate. 3,4-Dihydroxybenzoate + Oxygen <=> 3-Carboxy-cis,cis-muconate (R01631, EC 1.13.11.3). Catalysed by protocatechuate 3,4-dioxygenase, alpha subunit: pcaG (D4A92_02245); protocatechuate 3,4-dioxygenase, beta subunit: pcaH (D4A92_02250).
- 3-Carboxy-cis,cis-muconate => 2-Carboxy-2,5-dihydro-5-oxofuran-2-acetate. 2-Carboxy-2,5-dihydro-5-oxofuran-2-acetate <=> 3-Carboxy-cis,cis-muconate (R03307, EC 5.5.1.2). Catalysed by 3-carboxy-cis,cis-muconate cycloisomerase: D4A92_02240.
- 2-Carboxy-2,5-dihydro-5-oxofuran-2-acetate <=> 2-Oxo-2,3-dihydrofuran-5-acetate. 2-Carboxy-2,5-dihydro-5-oxofuran-2-acetate <=> 2-Oxo-2,3-dihydrofuran-5-acetate + CO2 (R03470, EC 4.1.1.44). Catalysed by 4-carboxymuconolactone decarboxylase: pcaC (D4A92_02255).
- Parapyruvate => Pyruvate. Parapyruvate <=> 2 Pyruvate (R00008, EC 4.1.3.17). Catalysed by 4-hydroxy-4-methyl-2-oxoglutarate aldolase: D4A92_22575.
- 4-Hydroxybenzoate <=> 3,4-Dihydroxybenzoate. 4-Hydroxybenzoate + Oxygen + NADPH + H+ <=> 3,4-Dihydroxybenzoate + NADP+ + H2O (R01298, EC 1.14.13.2). Catalysed by p-hydroxybenzoate 3-monooxygenase: pobA (D4A92_09935).
- 3-Hydroxypimeloyl-CoA => 3-Oxopimeloyl-CoA. 3-Hydroxypimeloyl-CoA + NAD+ <=> 3-Oxopimeloyl-CoA + NADH + H+ (R05305, EC 1.1.1.35). Catalysed by 3-hydroxyacyl-CoA dehydrogenase / enoyl-CoA hydratase / 3-hydroxybutyryl-CoA epimerase: D4A92_09185.
- Glutaryl-CoA => Crotonoyl-CoA. Glutaryl-CoA + Electron-transferring flavoprotein <=> Crotonoyl-CoA + Reduced electron-transferring flavoprotein + CO2 (R02488, EC 1.3.8.6). Catalysed by glutaryl-CoA dehydrogenase: D4A92_03585.
- Crotonoyl-CoA => (S)-3-Hydroxybutanoyl-CoA. (S)-3-Hydroxybutanoyl-CoA <=> Crotonoyl-CoA + H2O (R03026, EC 4.2.1.17). Catalysed by enoyl-CoA hydratase: D4A92_08480; 3-hydroxyacyl-CoA dehydrogenase / enoyl-CoA hydratase / 3-hydroxybutyryl-CoA epimerase: D4A92_09185.
- (S)-3-Hydroxybutanoyl-CoA => Acetoacetyl-CoA. (S)-3-Hydroxybutanoyl-CoA + NADP+ <=> Acetoacetyl-CoA + NADPH + H+ (R01976, EC 1.1.1.157). Catalysed by 3-hydroxybutyryl-CoA dehydrogenase: D4A92_04270.
- Acetoacetyl-CoA => Acetyl-CoA. 2 Acetyl-CoA <=> CoA + Acetoacetyl-CoA (R00238, EC 2.3.1.9). Catalysed by acetyl-CoA C-acetyltransferase: D4A92_03140, D4A92_05040, D4A92_09180.
- 4-Carboxy-4-hydroxy-2-oxoadipate <=> Oxaloacetate + Pyruvate (R00350, EC 4.1.3.17). Catalysed by 4-hydroxy-4-methyl-2-oxoglutarate aldolase: D4A92_22575.
- 3-Sulfocatechol => 2-Hydroxymuconate. 3-Sulfocatechol + Oxygen + H2O <=> 2-Hydroxymuconate + Sulfite (R07795, EC 1.13.11.2). Catalysed by catechol 2,3-dioxygenase: D4A92_11810, D4A92_12590.

Compounds on the reference map, across all species
Pyruvate; Acetyl-CoA; Oxaloacetate; Acetaldehyde; Catechol; Succinyl-CoA; Phenol; 4-Hydroxybenzoate; Benzoate; 2,3-Dihydroxybenzoate; 3,4-Dihydroxybenzoate; Acetoacetyl-CoA; Benzoyl-CoA; Glutaryl-CoA; Hydroquinone; 3-Hydroxybenzoate; 2-Hydroxy-2,4-pentadienoate; 2,5-Dihydroxybenzoate; 2-Hydroxymuconate semialdehyde; 3-Oxoadipate; Crotonoyl-CoA; Pimeloyl-CoA; (S)-3-Hydroxybutanoyl-CoA; 3-Carboxy-cis,cis-muconate; 2-Carboxy-2,5-dihydro-5-oxofuran-2-acetate; Benzene; Resorcinol; 2-Maleylacetate; 3-Oxoadipyl-CoA; Glutaconyl-1-CoA; cis,cis-Muconate; 2-Hydroxymuconate; 4-Methoxybenzoate; Benzene-1,2,4-triol; 4-Hydroxybenzoyl-CoA; gamma-Oxalocrotonate; 2-Oxo-2,3-dihydrofuran-5-acetate; 4-Hydroxy-2-oxopentanoate; 2-Pyrone-4,6-dicarboxylate; 3-Hydroxy-cis,cis-muconate; 4-Oxocyclohexanecarboxylate; cis-1,2-Dihydrobenzene-1,2-diol; 4-Carboxy-4-hydroxy-2-oxoadipate; (1E,3E)-4-Hydroxybuta-1,3-diene-1,2,4-tricarboxylate; trans-4-Hydroxycyclohexanecarboxylate; (1E)-4-Oxobut-1-ene-1,2,4-tricarboxylate; 3-Carboxy-2-hydroxymuconate semialdehyde; 4-Carboxy-2-hydroxymuconate semialdehyde; 3-Carboxy-2,5-dihydro-5-oxofuran-2-acetate; 2-Hydroxy-2-hydropyrone-4,6-dicarboxylate; Parapyruvate; 4-Methylene-2-oxoglutarate; (1R,6S)-1,6-Dihydroxycyclohexa-2,4-diene-1-carboxylate; Cyclohexa-1,5-diene-1-carbonyl-CoA; 2-Aminobenzenesulfonate; 3-Sulfocatechol; 3-Hydroxypimeloyl-CoA; 3-Oxopimeloyl-CoA; 6-Carboxyhex-2-enoyl-CoA; 6-Hydroxycyclohex-1-ene-1-carbonyl-CoA; Cyclohexa-2,5-diene-1-carbonyl-CoA; Cyclohexa-1,4-diene-1-carbonyl-CoA; Cyclohex-1-ene-1-carbonyl-CoA; 2-Hydroxycyclohexane-1-carbonyl-CoA; 2-Oxocyclohexane-1-carbonyl-CoA; 6-Oxocyclohex-1-ene-1-carbonyl-CoA; Cyclohexane-1-carboxylate; Cyclohexane-1-carbonyl-CoA; 5-Carboxy-2-pentenoyl-CoA; (S)-5-Oxo-2,5-dihydrofuran-2-acetate; 3,4-Didehydroadipyl-CoA; 3,4-Didehydroadipyl-CoA semialdehyde; 2,3-Epoxy-2,3-dihydrobenzoyl-CoA; 2,6-Dihydroxybenzoate; cis-4-Hydroxycyclohexane-1-carboxylate; 4-Oxocyclohex-2-ene-1-carboxylate; 4-Oxocyclohex-2,5-dienecarboxylate

Related pathways
- Glycolysis / Gluconeogenesis; Citrate cycle (TCA cycle); Tyrosine metabolism; Phenylalanine metabolism; Chlorocyclohexane and chlorobenzene degradation; Aminobenzoate degradation; Folate biosynthesis
